L-threonine biosynthesis in Mycolicibacterium wolinskyi

Class: Amino-acid biosynthesis. Proteins placed by automatic annotation (unreviewed entries).

Sub-pathway: L-threonine from L-aspartate
Step 1 of 5: aspartate kinase (EC 2.7.2.4). Genes: AFM11_19545 (A0A132PK21)
  L-aspartate + ATP = 4-phospho-L-aspartate + ADP [RHEA:23776]
Step 2 of 5: aspartate-semialdehyde dehydrogenase (EC 1.2.1.11). Genes: asd (AFM11_19550, A0A132PKH0)
  L-aspartate 4-semialdehyde + phosphate + NADP(+) = 4-phospho-L-aspartate + NADPH + H(+) [RHEA:24284]
Step 3 of 5: homoserine dehydrogenase (EC 1.1.1.3). Genes: AFM11_33415 (A0A132PC22)
  L-homoserine + NAD(+) = L-aspartate 4-semialdehyde + NADH + H(+) [RHEA:15757]
  L-homoserine + NADP(+) = L-aspartate 4-semialdehyde + NADPH + H(+) [RHEA:15761]
Step 4 of 5: homoserine kinase (EC 2.7.1.39). Genes: thrB (AFM11_33405, A0A132PC27)
  L-homoserine + ATP = O-phospho-L-homoserine + ADP + H(+) [RHEA:13985]
Step 5 of 5: threonine synthase (EC 4.2.3.1). Genes: AFM11_33410 (A0A132PC26)
  O-phospho-L-homoserine + H2O = L-threonine + phosphate [RHEA:10840]
